A KEGG organism pathway
Organism: Methanosphaerula palustris (Prokaryotes > Archaea > Methanobacteriota > Methanosphaerula)
Projected from a reference pathway through KEGG orthologs, so not all of it need apply to this organism.

## Genes
  Mpal_0076: thymidylate synthase, methanogen type [K00560; EC 2.1.1.45]
  Mpal_0745: Glycine hydroxymethyltransferase [K00600; EC 2.1.2.1]
  Mpal_0802: 5-formyltetrahydrofolate cyclo-ligase [K01934; EC 6.3.3.2]

The pathway described above: Folate transport and metabolism - Methanosphaerula palustris
KEGG pathway mpl04981
Class: Organismal Systems > Digestive system
